Cell cycle organisation > organellar DNA replication > genome stability maintenance > RecA-activity modulator (RecX)
Davidia involucrata, MapMan bin assignment (PLAZA 5.0)

Identifier: 13.5.8.3
Parent bin: Cell cycle organisation > organellar DNA replication > genome stability maintenance

Genes assigned to this bin (1):
- Dinv40889
